Oxidative Phosphorylation in Chryseobacterium koreense CCUG 49689
Subsystem of EMBL GEMs Chryseobacterium koreense CCUG 49689, a genome-scale metabolic model of Chryseobacterium koreense CCUG 49689. It holds 6 reactions and 10 genes.
The model file names no subsystems; reactions are grouped by the subsystem or pathway that their identifiers have in BiGG, VMH, KEGG or MetaCyc, so a group may be only a fragment of its pathway.

1. Calcium transport via ABC system (CA2abc), EC 3.6.3.8
   ATP [cytosol] + H2O [cytosol] + Calcium [extracellular space] => ADP [cytosol] + Calcium [cytosol] + H+ [cytosol] + Phosphate [cytosol]
   Genes: WP_048498298.1

2. Glucose dehydrogenase (ubiquinone-8 as acceptor) (periplasm) (GLCDpp)
   Ubiquinone-8 [cytosol] + D-Glucose [periplasm] + H2O [periplasm] => Ubiquinol-8 [cytosol] + D-Gluconate [periplasm] + H+ [periplasm]
   Genes: WP_048499156.1

3. NADH dehydrogenase (menaquinone-8 & 0 protons) (NADH10)
   H+ + Menaquinone 8 + NADH => Menaquinol 8 + NAD+  (cytosol)
   Genes: WP_083993655.1

4. NADH dehydrogenase (ubiquinone-8 ) (NADH5)
   H+ + NADH + Ubiquinone-8 => NAD+ + Ubiquinol-8  (cytosol)
   Genes: WP_083993655.1

5. NADH dehydrogenase (demethylmenaquinone-8 & 0 protons) (NADH9)
   2-Demethylmenaquinone 8 + H+ + NADH => 2-Demethylmenaquinol 8 + NAD+  (cytosol)
   Genes: WP_083993655.1

6. Thioredoxin reductase (NADPH) (TRDR), EC 1.8.1.9
   H+ + NADPH + Oxidized thioredoxin => NADP+ + Reduced thioredoxin  (cytosol)
   Genes: WP_048498547.1 or WP_048498891.1 or WP_048500067.1 or WP_048500191.1 or (WP_048498547.1 and WP_048499495.1) or (WP_048498547.1 and WP_048500109.1) or (WP_048498547.1 and WP_048500253.1)